GMP biosynthesis in Marinobacter fuscus

Class: Purine metabolism. Proteins placed by automatic annotation (unreviewed entries).

Sub-pathway: GMP from XMP (L-Gln route)
Step 1 of 1: GMP synthase (glutamine-hydrolyzing) (EC 6.3.5.2). Genes: guaA (C7H09_18055, A0A2T1K460)
  XMP + L-glutamine + ATP + H2O = GMP + L-glutamate + AMP + diphosphate + 2 H(+) [RHEA:11680]
